A KEGG organism pathway
Organism: Streptomyces huasconensis (Prokaryotes > Bacteria > Actinomycetota > Streptomyces)
Projected from a reference pathway through KEGG orthologs, so not all of it need apply to this organism.

Genes:
  J2N69_12365: single-stranded DNA-binding protein [K03111]
  J2N69_18435: single-stranded DNA-binding protein [K03111]
  recF (J2N69_18590): DNA replication/repair protein RecF [K03629]
  recO (J2N69_11335): DNA repair protein RecO [K03584]
  recR (J2N69_19765): recombination mediator RecR [K06187]
  recA (J2N69_27560): recombinase RecA [K03553]
  polA (J2N69_08465): DNA polymerase I [K02335; EC 2.7.7.7]
  ruvA (J2N69_05625): Holliday junction branch migration protein RuvA [K03550]
  ruvB (J2N69_05620): Holliday junction branch migration DNA helicase RuvB [K03551; EC 5.6.2.4]
  ruvC (J2N69_05630): crossover junction endodeoxyribonuclease RuvC [K01159; EC 3.1.21.10]
  recG (J2N69_26690): ATP-dependent DNA helicase RecG [K03655; EC 5.6.2.4]
  J2N69_12485: ATP-dependent RecD-like DNA helicase [K03581; EC 3.1.11.5]
  dnaE (J2N69_08815): DNA polymerase III subunit alpha [K02337; EC 2.7.7.7]
  dnaN (J2N69_18580): DNA polymerase III subunit beta [K02338; EC 2.7.7.7]
  J2N69_17745: DNA polymerase III subunit gamma and tau [K02343; EC 2.7.7.7]
  holA (J2N69_11650): DNA polymerase III subunit delta [K02340; EC 2.7.7.7]
  J2N69_20335: DNA polymerase III subunit delta' [K02341; EC 2.7.7.7]
  J2N69_29660: 3'-5' exonuclease [K02342; EC 2.7.7.7]
  J2N69_07535: DEDDh family exonuclease [K02342; EC 2.7.7.7]
  J2N69_05700: 3'-5' exonuclease [K02342; EC 2.7.7.7]
  J2N69_05400: primosomal protein N' [K04066; EC 5.6.2.4]

This pathway is Homologous recombination - Streptomyces huasconensis.
KEGG pathway shk03440
Class: Genetic Information Processing > Replication and repair
